NTHL1
Organism: Homo sapiens
Evidence: text mining, prediction, high-throughput screens or automatic expansion of pathway diagrams; not curated as such by hand
Identifier: P78549
Protein name: Endonuclease III-like protein 1

Text-mined or predicted regulation:
1. ELF1 (ETS-related transcription factor Elf-1) induces transcription of NTHL1 [ExTRI; PMID 12884363]
2. Transcription factors without a cited paper, each regulates transcription of NTHL1: ASCL1, BHLHE22, ZHX2 [ReMap, DoRothEA confidence D]; ATF3, USF1, USF2 [ENCODE-proximal]; CTCF, EGR1, TFAP2C [PAZAR, DoRothEA confidence D]; SIX5 [ENCODE-proximal, ReMap, DoRothEA confidence D]; TP53 [RegNetwork, TRED, DoRothEA confidence D]